Organism: Rhodococcus spongiicola. Proteins placed by automatic annotation (unreviewed entries).

Other members. Genes: EF834_10420 (A0A3S3A717)

Pathway: acetoin degradation (ketone degradation) in Rhodococcus spongiicola.
